Organism: Salipaludibacillus aurantiacus. Proteins placed by automatic annotation (unreviewed entries).

Sub-pathway: L-ectoine from L-aspartate 4-semialdehyde
Step 1 of 3: diaminobutyrate--2-oxoglutarate transaminase (EC 2.6.1.76). Genes: SAMN05518684_11243 (A0A1H9VRU3)
  L-2,4-diaminobutanoate + 2-oxoglutarate = L-aspartate 4-semialdehyde + L-glutamate [RHEA:11160]
Step 2 of 3: diaminobutyrate acetyltransferase (EC 2.3.1.178). Genes: ectA (SAMN05518684_11242, A0A1H9VRX8)
  L-2,4-diaminobutanoate + acetyl-CoA = (2S)-4-acetamido-2-aminobutanoate + CoA + H(+) [RHEA:16901]
Step 3 of 3: ectoine synthase (EC 4.2.1.108). Genes: ectC (SAMN05518684_11244, A0A1H9VS06)
  (2S)-4-acetamido-2-aminobutanoate = L-ectoine + H2O [RHEA:17281]

Pathway: ectoine biosynthesis (amine and polyamine biosynthesis) in Salipaludibacillus aurantiacus.
